Riboflavin metabolism - Microcystis panniformis
KEGG pathway mpk00740
Organism: Microcystis panniformis (Prokaryotes > Bacteria > Cyanobacteriota > Microcystis)
The steps and any description are KEGG's general ones. This genome's genes are matched to them by orthology.
Class: Metabolism > Metabolism of cofactors and vitamins

Riboflavin biosynthesis, plants and bacteria, GTP => riboflavin/FMN/FAD (module M00125, partly present):
1) GTP => 2,5-Diamino-6-(5-phospho-D-ribosylamino)pyrimidin-4(3H)-one. GTP + 4 H2O <=> Formate + 2,5-Diamino-6-(5-phospho-D-ribosylamino)pyrimidin-4(3H)-one + 2 Orthophosphate (R00425, EC 3.5.4.25). Catalysed by 3,4-dihydroxy 2-butanone 4-phosphate synthase / GTP cyclohydrolase II: VL20_4030.
2) 2,5-Diamino-6-(5-phospho-D-ribosylamino)pyrimidin-4(3H)-one => 5-Amino-6-(5'-phosphoribosylamino)uracil. Reaction R03459. No gene is listed for this step.
3) 5-Amino-6-(5'-phosphoribosylamino)uracil => 5-Amino-6-(5'-phospho-D-ribitylamino)uracil. Reaction R03458. No gene is listed for this step.
4) 5-Amino-6-(5'-phospho-D-ribitylamino)uracil => 5-Amino-6-(1-D-ribitylamino)uracil. Reaction R07280. No gene is listed for this step.
5) New starting compound: D-Ribulose 5-phosphate => L-3,4-Dihydroxybutan-2-one 4-phosphate. D-Ribulose 5-phosphate <=> L-3,4-Dihydroxybutan-2-one 4-phosphate + Formate (R07281, EC 4.1.99.12). Catalysed by 3,4-dihydroxy 2-butanone 4-phosphate synthase / GTP cyclohydrolase II: VL20_4030.
6) 5-Amino-6-(1-D-ribitylamino)uracil + L-3,4-Dihydroxybutan-2-one 4-phosphate => 6,7-Dimethyl-8-(D-ribityl)lumazine. 5-Amino-6-(1-D-ribitylamino)uracil + L-3,4-Dihydroxybutan-2-one 4-phosphate <=> 6,7-Dimethyl-8-(D-ribityl)lumazine + 2 H2O + Orthophosphate (R04457, EC 2.5.1.78). Catalysed by 6,7-dimethyl-8-ribityllumazine synthase: VL20_2031.
7) 6,7-Dimethyl-8-(D-ribityl)lumazine => Riboflavin. 2 6,7-Dimethyl-8-(D-ribityl)lumazine <=> Riboflavin + 5-Amino-6-(1-D-ribitylamino)uracil (R00066, EC 2.5.1.9). Catalysed by riboflavin synthase: VL20_2974.
8) Riboflavin => FMN. ATP + Riboflavin <=> ADP + FMN (R00549, EC 2.7.1.26). Catalysed by riboflavin kinase / FMN adenylyltransferase: VL20_4889.
9) FMN => FAD. ATP + FMN <=> Diphosphate + FAD (R00161, EC 2.7.7.2). Catalysed by riboflavin kinase / FMN adenylyltransferase: VL20_4889.

Further reactions:
Dimethylallyl phosphate + Reduced FMN => Prenylated FMNH2. Dimethylallyl phosphate + Reduced FMN <=> Prenylated FMNH2 + Orthophosphate (R11225, EC 2.5.1.129). Catalysed by flavin prenyltransferase: VL20_3444.
Dimethylallyl diphosphate => Dimethylallyl phosphate. Dimethylallyl diphosphate + H2O <=> Dimethylallyl phosphate + Orthophosphate (R12896, EC 3.6.1.-). Catalysed by ADP-ribose diphosphatase: VL20_1494, VL20_4115.
